# ABC transporters - Ovis aries (sheep)
KEGG pathway oas02010
Organism: Ovis aries (sheep) (Eukaryotes > Animals > Mammals > Artiodactyla)
Genes are placed on KEGG's reference pathway by orthology. The organism may not use every step.
Class: Environmental Information Processing > Membrane transport

The ATP-binding cassette (ABC) transporters form one of the largest known protein families, and are widespread in bacteria, archaea, and eukaryotes. They couple ATP hydrolysis to active transport of a wide variety of substrates such as ions, sugars, lipids, sterols, peptides, proteins, and drugs. The structure of a prokaryotic ABC transporter usually consists of three components; typically two integral membrane proteins each having six transmembrane segments, two peripheral proteins that bind and hydrolyze ATP, and a periplasmic (or lipoprotein) substrate-binding protein. Many of the genes for the three components form operons as in fact observed in many bacterial and archaeal genomes. On the other hand, in a typical eukaryotic ABC transporter, the membrane spanning protein and the ATP-binding protein are fused, forming a multi-domain protein with the membrane-spanning domain (MSD) and the nucleotide-binding domain (NBD).

Genes:
  CFTR (443347): cystic fibrosis transmembrane conductance regulator [K05031; EC 5.6.1.6]
  ABCC8 (101120522): ATP-binding cassette sub-family C member 8 isoform X1 [K05032]
  ABCC9 (101117577): ATP-binding cassette sub-family C member 9 isoform X1 [K05033]
  ABCA1 (101119015): phospholipid-transporting ATPase ABCA1 isoform X2 [K05641]
  ABCA2 (101111169): ATP-binding cassette sub-family A member 2 isoform X4 [K05642]
  101113819: phospholipid-transporting ATPase ABCA3-like [K05643]
  101114079: phospholipid-transporting ATPase ABCA3-like [K05643]
  101115931: ATP-binding cassette sub-family A member 17 [K05643]
  ABCA3 (105605850): phospholipid-transporting ATPase ABCA3 isoform X1 [K05643]
  ABCA4 (101107561): retinal-specific phospholipid-transporting ATPase ABCA4 isoform X3 [K05644]
  ABCA7 (101116568): phospholipid-transporting ATPase ABCA7 isoform X1 [K05645]
  ABCA12 (101104887): glucosylceramide transporter ABCA12 [K05646]
  ABCA13 (121819380): ATP-binding cassette sub-family A member 13 [K05647]
  ABCA5 (101115292): cholesterol transporter ABCA5 isoform X2 [K05648]
  101115555: ATP-binding cassette sub-family A member 6 isoform X1 [K05649]
  101115808: ATP-binding cassette sub-family A member 9 [K05651]
  ABCA10 (101108240): ATP-binding cassette sub-family A member 10 isoform X8 [K05652]
  TAP1 (101115580): antigen peptide transporter 1 isoform X2 [K05653; EC 7.4.2.14]
  TAP2 (101109491): antigen peptide transporter 2 [K05654; EC 7.4.2.14]
  ABCB8 (101103060): mitochondrial potassium channel ATP-binding subunit isoform X1 [K05655]
  ABCB9 (101119252): ABC-type oligopeptide transporter ABCB9 isoform X1 [K05656]
  ABCB10 (101102120): ATP-binding cassette sub-family B member 10, mitochondrial isoform X1 [K05657]
  101112460: ATP-dependent translocase ABCB1-like isoform X1 [K05658; EC 7.6.2.2]
  101121256: ATP-dependent translocase ABCB1 isoform X1 [K05658; EC 7.6.2.2]
  ABCB1 (443367): multidrug resistance protein 1 [K05658; EC 7.6.2.2]
  101122517: LOW QUALITY PROTEIN: phosphatidylcholine translocator ABCB4 [K05659; EC 7.6.2.2]
  ABCB5 (101107781): ATP-binding cassette sub-family B member 5 isoform X1 [K05660]
  ABCB6 (101115097): ATP-binding cassette sub-family B member 6 isoform X1 [K05661]
  ABCB7 (101113989): iron-sulfur clusters transporter ABCB7, mitochondrial [K05662]
  ABCB11 (101121238): bile salt export pump isoform X1 [K05664]
  ABCC1 (101110991): multidrug resistance-associated protein 1 isoform X2 [K05665; EC 7.6.2.3]
  ABCC2 (101119776): ATP-binding cassette sub-family C member 2 [K05666]
  ABCC3 (101116746): ATP-binding cassette sub-family C member 3 isoform X1 [K05667]
  ABCC5 (101123431): ATP-binding cassette sub-family C member 5 isoform X2 [K05668]
  ABCC6 (101114921): ATP-binding cassette sub-family C member 6 isoform X2 [K05669]
  101122496: multidrug resistance-associated protein 1-like [K05670]
  ABCC11 (101115563): ATP-binding cassette sub-family C member 11 [K05671]
  ABCC12 (101115303): ATP-binding cassette sub-family C member 12 isoform X2 [K05672]
  101106534: ATP-binding cassette sub-family C member 4 isoform X1 [K05673]
  101106781: ATP-binding cassette sub-family C member 4-like [K05673]
  101109370: ATP-binding cassette sub-family C member 4-like [K05673]
  101109890: ATP-binding cassette sub-family C member 4-like isoform X1 [K05673]
  105605916: ATP-binding cassette sub-family C member 4-like isoform X2 [K05673]
  105614203: ATP-binding cassette sub-family C member 4-like isoform X1 [K05673]
  106991387: ATP-binding cassette sub-family C member 4-like isoform X3 [K05673]
  ABCC10 (101112932): ATP-binding cassette sub-family C member 10 isoform X1 [K05674]
  ABCD1 (101122673): ATP-binding cassette sub-family D member 1 isoform X1 [K05675; EC 7.6.2.4]
  ABCD2 (101119199): ATP-binding cassette sub-family D member 2 [K05676; EC 7.6.2.4]
  ABCD3 (101118659): ATP-binding cassette sub-family D member 3 [K05677; EC 7.6.2.4]
  ABCD4 (101106333): lysosomal cobalamin transporter ABCD4 isoform X2 [K05678; EC 7.6.2.8]
  ABCG1 (101103525): ATP-binding cassette sub-family G member 1 isoform X2 [K05679]
  ABCG4 (101107988): ATP-binding cassette sub-family G member 4 isoform X1 [K05680]
  ABCG2 (780508): broad substrate specificity ATP-binding cassette transporter ABCG2 [K05681]
  ABCG5 (101113924): ATP-binding cassette sub-family G member 5 isoform X1 [K05683]
  ABCG8 (101113666): ATP-binding cassette sub-family G member 8 isoform X2 [K05684]
